Lipoprotein biosynthesis (N-acyl transfer) in Alicycliphilus denitrificans K601

Class: Protein modification. Proteins placed by automatic annotation (unreviewed entries).

Member: apolipoprotein N-acyltransferase (EC 2.3.1.269). Genes: lnt (Alide2_0587, F4G5B1)
  N-terminal S-1,2-diacyl-sn-glyceryl-L-cysteinyl-[lipoprotein] + a glycerophospholipid = N-acyl-S-1,2-diacyl-sn-glyceryl-L-cysteinyl-[lipoprotein] + a 2-acyl-sn-glycero-3-phospholipid + H(+) [RHEA:48228]
